# Corynebacterium belfantii NCTC10356

Carbohydrate-active enzymes of this genome, by CAZy family (locus or protein name [GenBank protein]).
Taxonomy ID: 2014537
Lineage: cellular organisms; Bacteria; Bacillati; Actinomycetota; Actinomycetes; Mycobacteriales; Corynebacteriaceae; Corynebacterium
Glycoside Hydrolases (GH) in 21 proteins; GlycosylTransferases (GT) in 29 proteins; Carbohydrate Esterases (CE) in 6 proteins; Carbohydrate-Binding Modules (CBM) in 3 proteins

GH3 (1): ABMV16_12180 [XGP88229.1]
GH13 (5): ABMV16_12995 (fragment) [XGP88360.1]; ABMV16_05600 [XGP89402.1]; ABMV16_02690 [XGP89614.1]; ABMV16_12990 (fragment) [XGP89737.1]; ABMV16_02685 [XGP88893.1]
GH18 (1): ABMV16_08970 [XGP87709.1]
GH25 (1): ABMV16_12965 [XGP88358.1]
GH32 (1): ABMV16_05185 [XGP89328.1]
GH33 (2): ABMV16_01525 [XGP88706.1]; ABMV16_02740 [XGP88902.1]
GH76 (1): ABMV16_11545 [XGP89717.1]
GH77 (1): ABMV16_09185 (MalQ) [XGP87748.1]
GHnc (5): ABMV16_04340 [XGP89171.1]; ABMV16_04600 [XGP89220.1]; ABMV16_04250 [XGP89154.1]; ABMV16_11600 [XGP88135.1]; ABMV16_04820 [XGP89259.1]
GT2 (4): ABMV16_06555 [XGP89549.1]; ABMV16_03460 [XGP89628.1]; ABMV16_12445 [XGP88269.1]; ABMV16_00680 [XGP88556.1]
GT4 (9): ABMV16_01735 (MshA) [XGP88741.1]; ABMV16_05195 (GlgA) [XGP89330.1]; ABMV16_07395 [XGP87440.1]; ABMV16_09580 (fragment) [XGP87815.1]; ABMV16_01930 [XGP88777.1]; ABMV16_09570 (fragment) [XGP87814.1]; ABMV16_08640 [XGP87656.1]; ABMV16_12270 [XGP89728.1]; ABMV16_03980 [XGP89115.1]
GT20 (1): ABMV16_10770 [XGP87999.1]
GT28 (1): ABMV16_08515 (MurG) [XGP87634.1]
GT35 (1): ABMV16_08285 [XGP87591.1]
GT39 (1): ABMV16_04565 [XGP89213.1]
GT51 (2): ABMV16_01335 [XGP88669.1]; ABMV16_12910 [XGP88347.1]
GT53 (1): ABMV16_00635 [XGP88547.1]
GT81 (1): ABMV16_05165 [XGP89324.1]
GT85 (1): ABMV16_00640 [XGP88548.1]
GT87 (3): ABMV16_12735 [XGP89733.1]; ABMV16_12420 [XGP88264.1]; ABMV16_11280 [XGP89714.1]
GT89 (1): ABMV16_12430 [XGP88266.1]
GT119 (2): ABMV16_08520 (FtsW) [XGP87635.1]; ABMV16_00275 [XGP88483.1]
GTnc (1): ABMV16_01215 [XGP88649.1]
CE1 (2): ABMV16_12415 [XGP88263.1]; ABMV16_12425 [XGP88265.1]
CE4 (1): ABMV16_01015 [XGP88616.1]
CE9 (1): ABMV16_02635 [XGP88883.1]
CE14 (2): ABMV16_05085 (MshB) [XGP89309.1]; ABMV16_04875 (McA) [XGP89269.1]
CBM48+GH13 (3): ABMV16_08385 (GlgX) [XGP87609.1]; ABMV16_04750 (PulA) [XGP89248.1]; ABMV16_05595 (GlgB) [XGP89401.1]